Myo-inositol biosynthesis in Colletotrichum graminicola M1.001

Class: Polyol metabolism. Proteins placed by automatic annotation (unreviewed entries).

Sub-pathway: myo-inositol from D-glucose 6-phosphate
Step 1 of 2: inositol-3-phosphate synthase (EC 5.5.1.4). Genes: GLRG_03322 (E3QBU3)
  D-glucose 6-phosphate = 1D-myo-inositol 3-phosphate [RHEA:10716]
Step 2 of 2: inositol-phosphate phosphatase (EC 3.1.3.25). Genes: GLRG_06102 (E3QJC0), GLRG_07129 (E3QM97)
  a myo-inositol phosphate + H2O = myo-inositol + phosphate [RHEA:24056]
